Organism: Ferrigenium kumadai An22, genome GCF_018324385.1 (Betaproteobacteria); 3 of 4 orthologous groups of one pathway present.

- SerC, Phosphoserine aminotransferase (COG1932; EC 2.6.1.52): FGKAn22_RS04530 (WP_212786792.1, 360 aa)
- SerB, Phosphoserine phosphatase (COG0560; EC 3.1.3.3): FGKAn22_RS08400 (WP_212785205.1, 278 aa), FGKAn22_RS09335 (WP_212785377.1, 221 aa)
- GlyA, Glycine/serine hydroxymethyltransferase (COG0112; EC 2.1.2.1): FGKAn22_RS09855 (WP_212785473.1, 415 aa)
Not found in this genome: SerA (COG0111)

Pathway or system: Serine biosynthesis.
